Pathway: Asthma - Chionomys nivalis (European snow vole)
KEGG pathway cnl05310
Organism: Chionomys nivalis (European snow vole) (Eukaryotes > Animals > Mammals > Rodents)
Genes are placed on KEGG's reference pathway by orthology. The organism may not use every step.
Only part of this genome's gene assignments is listed here.
Class: Human Diseases > Immune disease

Genes
Tnf (130862300): tumor necrosis factor superfamily, member 2 [K03156]
Il5 (130876834): interleukin 5 [K05428]
Il13 (130878820): interleukin 13 [K05435]
Il10 (130875108): interleukin 10 [K05443]
Fcer1g (130874771): high affinity immunoglobulin epsilon receptor subunit gamma [K07983]
Fcer1a (130874564): high affinity immunoglobulin epsilon receptor subunit alpha [K08089]
Epx (130877750): eosinophil peroxidase [K10788; EC 1.11.1.7]
